Murein Biosynthesis in Gelidibacter mesophilus DSM 14095
Subsystem of EMBL GEMs Gelidibacter mesophilus DSM 14095, a genome-scale metabolic model of Gelidibacter mesophilus DSM 14095. It holds 13 reactions and 8 genes.
The model file names no subsystems; reactions are grouped by the subsystem or pathway that their identifiers have in BiGG, VMH, KEGG or MetaCyc, so a group may be only a fragment of its pathway.

- N-Acetyl-D-mannosamine + H2O + Phosphoenolpyruvate => N-Acetylneuraminate + Phosphate in the cytosol. N-Acetylneuraminate pyruvate-lyase (EC 2.5.1.56), encoded by WP_035478705.1.
- H2O + Two linked disacharide pentapeptide and tripeptide murein units (uncrosslinked, middle of chain) => D-Alanine + Two linked disacharide tetrapeptide and tripeptide murein units (uncrosslinked, middle of chain) in the periplasm. Murein D,D-carboxypeptidase (murein5p3p) (periplasm) (EC 3.4.16.4), encoded by WP_051209885.1.
- H2O + Two linked disacharide tetrapeptide and tripeptide murein units (uncrosslinked, middle of chain) => D-Alanine + Two linked disacharide tripeptide murein units (uncrosslinked, middle of chain) in the periplasm. Murein L,D-carboxypeptidase (murein4p3p) (periplasm) (EC 3.4.17.13), no gene assigned.
- 2 Undecaprenyl-diphospho-N-acetylmuramoyl-(N-acetylglucosamine)-L-ala-D-glu-meso-2,6-diaminopimeloyl-D-ala-D-ala [cytosol] => 2 H+ [cytosol] + 2 Undecaprenyl diphosphate [cytosol] + Two linked disacharide pentapeptide murein units (uncrosslinked, middle of chain) [periplasm]. Murein polymerizing transglycosylase, encoded by WP_027126189.1 or WP_027127566.1 or WP_027127656.1 or WP_035478730.1 or WP_051209994.1.
- Two linked disacharide pentapeptide murein units (uncrosslinked, middle of chain) => D-Alanine + Two disacharide linked murein units, pentapeptide crosslinked tetrapeptide (A2pm->D-ala) (middle of chain) in the periplasm. Murein crosslinking transpeptidase 1A:(A2pm->D-ala) (periplasm), encoded by WP_027124426.1 or WP_027127656.1 or WP_035478730.1.
- H2O + Two disacharide linked murein units, pentapeptide crosslinked tetrapeptide (A2pm->D-ala) (middle of chain) => D-Alanine + Two disacharide linked murein units, tetrapeptide corsslinked tetrapeptide (A2pm->D-ala) (middle of chain) in the periplasm. Murein D,D-carboxypeptidase (murein5px4p) (periplasm) (EC 3.4.16.4), encoded by WP_051209885.1.
- Two linked disacharide pentapeptide murein units (uncrosslinked, middle of chain) => D-Alanyl-D-alanine + Two disacharide linked murein units, pentapeptide corsslinked tripeptide (A2pm->A2pm) (middle of chain) in the periplasm. Murein crosslinking transpeptidase 1B:(A2pm->A2pm) (periplasm), encoded by WP_027124426.1 or WP_027127656.1 or WP_035478730.1.
- H2O + Two linked disacharide pentapeptide murein units (uncrosslinked, middle of chain) => D-Alanine + Two linked disacharide pentapeptide and tetrapeptide murein units (uncrosslinked, middle of chain) in the periplasm. Murein D,D-carboxypeptidase (murein5p5p) (periplasm) (EC 3.4.16.4), encoded by WP_051209885.1.
- H2O + Two linked disacharide pentapeptide and tetrapeptide murein units (uncrosslinked, middle of chain) => D-Alanine + Two linked disacharide tetrapeptide murein units (uncrosslinked, middle of chain) in the periplasm. Murein D,D-carboxypeptidase (murein5p4p) (periplasm) (EC 3.4.16.4), encoded by WP_051209885.1.
- H2O + Two linked disacharide tetrapeptide murein units (uncrosslinked, middle of chain) => D-Alanine + Two linked disacharide tetrapeptide and tripeptide murein units (uncrosslinked, middle of chain) in the periplasm. Murein L,D-carboxypeptidase (murein4p4p) (periplasm) (EC 3.4.17.13), no gene assigned.
- Undecaprenyl-diphospho-N-acetylmuramoyl-(N-acetylglucosamine)-L-ala-D-glu-meso-2,6-diaminopimeloyl-D-ala-D-ala [cytosol] + Two linked disacharide pentapeptide murein units (uncrosslinked, middle of chain) [periplasm] => H+ [cytosol] + Undecaprenyl diphosphate [cytosol] + Three linked disacharide pentapeptide murein units (uncrosslinked, middle of chain) [periplasm]. Murein polymerizing transglycosylase 2 (three linked units), encoded by WP_027127566.1 or WP_027127656.1 or WP_035478730.1.
- Three linked disacharide pentapeptide murein units (uncrosslinked, middle of chain) => 2 D-Alanine + Three disacharide linked murein units (pentapeptide crosslinked tetrapeptide (A2pm->D-ala) tetrapeptide corsslinked tetrapeptide (A2pm->D-ala)) (middle of chain) in the periplasm. Murein crosslinking transpeptidase 1A:(A2pm->D-ala) (periplasm), encoded by WP_027124426.1 or WP_027127656.1 or WP_035478730.1.
- H2O + Three disacharide linked murein units (pentapeptide crosslinked tetrapeptide (A2pm->D-ala) tetrapeptide corsslinked tetrapeptide (A2pm->D-ala)) (middle of chain) => D-Alanine + Three disacharide linked murein units (tetrapeptide crosslinked tetrapeptide (A2pm->D-ala) & tetrapeptide corsslinked tetrapeptide (A2pm->D-ala)) (middle of chain) in the periplasm. Murein D,D-carboxypeptidase (murein5px4px4p) (periplasm) (EC 3.4.16.4), encoded by WP_051209885.1.

Genes: WP_035478705.1, WP_027124426.1, WP_027127656.1, WP_035478730.1, WP_051209885.1, WP_027126189.1, WP_027127566.1, WP_051209994.1